# Carbapenem biosynthesis - Pseudobacter ginsenosidimutans
KEGG pathway pgo00332
Organism: Pseudobacter ginsenosidimutans (Prokaryotes > Bacteria > Bacteroidota > Pseudobacter)
Projected from a reference pathway through KEGG orthologs, so not all of it need apply to this organism.
Class: Metabolism > Biosynthesis of other secondary metabolites

[Reactions]
* L-Glutamate => L-Glutamyl 5-phosphate. ATP + L-Glutamate <=> ADP + L-Glutamyl 5-phosphate (R00239, EC 2.7.2.11). Catalysed by glutamate 5-kinase: proB (FSB84_02330).
* L-Glutamyl 5-phosphate => L-Glutamate 5-semialdehyde. L-Glutamate 5-semialdehyde + Orthophosphate + NADP+ <=> L-Glutamyl 5-phosphate + NADPH + H+ (R03313, EC 1.2.1.41). Catalysed by glutamate-5-semialdehyde dehydrogenase: FSB84_02325.
